# Basal transcription factors - Halorubrum salinarum
KEGG pathway hsai03022
Organism: Halorubrum salinarum (Prokaryotes > Archaea > Methanobacteriota > Halorubrum)
Derived from the reference map by orthology, which does not show that the pathway is active here.
Class: Genetic Information Processing > Transcription

Genes
- HPS36_03085: transcription initiation factor IIB [K03124]
- HPS36_03520: transcription initiation factor IIB 3 [K03124]
- HPS36_05045: transcription initiation factor IIB [K03124]
- HPS36_06380: transcription initiation factor IIB family protein [K03124]
- HPS36_11815: transcription initiation factor IIB family protein [K03124]
- HPS36_11830: transcription initiation factor IIB family protein [K03124]
- HPS36_12930: transcription initiation factor IIB [K03124]
- HPS36_13005: transcription initiation factor IIB [K03124]
- HPS36_14390: transcription initiation factor IIB [K03124]
- HPS36_15545: transcription initiation factor IIB 3 [K03124]
- HPS36_16200: transcription initiation factor IIB family protein [K03124]
- HPS36_16255: transcription initiation factor IIB family protein [K03124]
- HPS36_16450: transcription initiation factor IIB 2 [K03124]
- HPS36_07415: TATA-box-binding protein [K03120]
- HPS36_12860: TATA-box-binding protein [K03120]
- HPS36_16380: TATA-box-binding protein [K03120]
- HPS36_10110: transcription factor [K03136]
- HPS36_12555: DEAD/DEAH box helicase [K10843; EC 5.6.2.4]
- HPS36_01245: ATP-dependent DNA helicase [K10844; EC 5.6.2.3]
- HPS36_07405: ATP-dependent DNA helicase [K10844; EC 5.6.2.3]
